Organism: Kocuria rosea subsp. polaris. Proteins placed by automatic annotation (unreviewed entries).

Member: thymidylate synthase (EC 2.1.1.45). Genes: thyA (GY22_05970, A0A0A6VV80)
  dUMP + (6R)-5,10-methylene-5,6,7,8-tetrahydrofolate = 7,8-dihydrofolate + dTMP [RHEA:12104]

Pathway: dTTP biosynthesis (pyrimidine metabolism) in Kocuria rosea subsp. polaris.
